L-lysine biosynthesis via DAP pathway in Sphingopyxis lindanitolerans

Class: Amino-acid biosynthesis. Proteins placed by automatic annotation (unreviewed entries).

Sub-pathway: (S)-tetrahydrodipicolinate from L-aspartate
Step 1 of 4: aspartate kinase (EC 2.7.2.4). Genes: CVO77_14975 (A0A2S8B1R7)
  L-aspartate + ATP = 4-phospho-L-aspartate + ADP [RHEA:23776]
Step 2 of 4: aspartate-semialdehyde dehydrogenase (EC 1.2.1.11). Genes: asd (CVO77_14080, A0A2S8B1L6)
  L-aspartate 4-semialdehyde + phosphate + NADP(+) = 4-phospho-L-aspartate + NADPH + H(+) [RHEA:24284]
Step 3 of 4: 4-hydroxy-tetrahydrodipicolinate synthase (EC 4.3.3.7). Genes: dapA (CVO77_05130, A0A2S8B680)
  L-aspartate 4-semialdehyde + pyruvate = (2S,4S)-4-hydroxy-2,3,4,5-tetrahydrodipicolinate + H2O + H(+) [RHEA:34171]
Step 4 of 4: 4-hydroxy-tetrahydrodipicolinate reductase (EC 1.17.1.8). Genes: dapB (CVO77_13300, A0A2S8B148)
  (S)-2,3,4,5-tetrahydrodipicolinate + NAD(+) + H2O = (2S,4S)-4-hydroxy-2,3,4,5-tetrahydrodipicolinate + NADH + H(+) [RHEA:35323]
  (S)-2,3,4,5-tetrahydrodipicolinate + NADP(+) + H2O = (2S,4S)-4-hydroxy-2,3,4,5-tetrahydrodipicolinate + NADPH + H(+) [RHEA:35331]

Sub-pathway: LL-2,6-diaminopimelate from (S)-tetrahydrodipicolinate (succinylase route)
Step 1 of 3: 2,3,4,5-tetrahydropyridine-2,6-dicarboxylate N-succinyltransferase (EC 2.3.1.117). Genes: dapD (CVO77_11030, A0A2S8B949)
  (S)-2,3,4,5-tetrahydrodipicolinate + succinyl-CoA + H2O = (S)-2-succinylamino-6-oxoheptanedioate + CoA [RHEA:17325]
Step 3 of 3: succinyl-diaminopimelate desuccinylase (EC 3.5.1.18). Genes: dapE (CVO77_09370, A0A2S8B8F3)
  N-succinyl-(2S,6S)-2,6-diaminopimelate + H2O = (2S,6S)-2,6-diaminopimelate + succinate [RHEA:22608]

Sub-pathway: DL-2,6-diaminopimelate from LL-2,6-diaminopimelate
Step 1 of 1: diaminopimelate epimerase (EC 5.1.1.7). Genes: dapF (CVO77_14025, A0A2S8B1L3)
  (2S,6S)-2,6-diaminopimelate = meso-2,6-diaminopimelate [RHEA:15393]

Sub-pathway: L-lysine from DL-2,6-diaminopimelate
Step 1 of 1: diaminopimelate decarboxylase (EC 4.1.1.20). Genes: lysA (CVO77_15485, A0A2S8B281)
  meso-2,6-diaminopimelate + H(+) = L-lysine + CO2 [RHEA:15101]
